Path2Models BMID000000140835: Steroid hormone biosynthesis
Organism: Zea mays
4 reactions and 1 gene.
The model assigns no subsystems; reactions are grouped by the KEGG pathway of their KEGG reaction, so a group may be only a fragment of its pathway. Arrows are two-way because the pipeline did not curate directions.

reaction | equation | compartment | EC | gene rule | PMID
Estradiol-17beta:NAD+ 17-oxidoreductase | H(+) + NADH(2-) + estrone ⇌ 17beta-estradiol + NAD(+) | intracellular | 1.1.1.51, 1.1.1.62 | LOC542359 | -
Estradiol-17beta:NADP+ 17-oxidoreductase | H(+) + estrone + NADPH ⇌ 17beta-estradiol + NADP(+) | intracellular | 1.1.1.51, 1.1.1.62 | LOC542359 | -
Estriol:NADP+ 17-oxidoreductase | H(+) + 16alpha-hydroxyestrone + NADPH ⇌ estriol + NADP(+) | intracellular | 1.1.1.62 | LOC542359 | -
Estriol:NAD+ 17-oxidoreductase | H(+) + NADH(2-) + 16alpha-hydroxyestrone ⇌ estriol + NAD(+) | intracellular | 1.1.1.62 | LOC542359 | -